Organism: Acer truncatum
Source: MapMan bin assignment (PLAZA 5.0)

Genes assigned to this bin (1):
- Atru.chr7.424

MapMan bin: Phytohormone action > ethylene > perception and signal transduction > receptor regulatory factor (TRP1)
Identifier: 11.5.2.3
Parent bin: Phytohormone action > ethylene > perception and signal transduction
